Organism: Thiocapsa marina 5811. Proteins placed by automatic annotation (unreviewed entries).

Sub-pathway: 2-amino-4-hydroxy-6-hydroxymethyl-7,8-dihydropteridine diphosphate from 7,8-dihydroneopterin triphosphate
Step 3 of 4: dihydroneopterin aldolase (EC 4.1.2.25); 7,8-dihydroneopterin epimerase (EC 5.1.99.8). Genes: ThimaDRAFT_2007 (F9UAX1)
  7,8-dihydroneopterin = 6-hydroxymethyl-7,8-dihydropterin + glycolaldehyde [RHEA:10540]
  7,8-dihydroneopterin = 7,8-dihydromonapterin [RHEA:45328]

Sub-pathway: 7,8-dihydrofolate from 2-amino-4-hydroxy-6-hydroxymethyl-7,8-dihydropteridine diphosphate and 4-aminobenzoate
Step 1 of 2: dihydropteroate synthase (EC 2.5.1.15). Genes: ThimaDRAFT_0598 (F9U6P6)
  (7,8-dihydropterin-6-yl)methyl diphosphate + 4-aminobenzoate = 7,8-dihydropteroate + diphosphate [RHEA:19949]
Step 2 of 2: tetrahydrofolate synthase (EC 6.3.2.17); dihydrofolate synthase (EC 6.3.2.12). Genes: ThimaDRAFT_3676 (F9UFH3)
  (6S)-5,6,7,8-tetrahydrofolyl-(gamma-L-Glu)(n) + L-glutamate + ATP = (6S)-5,6,7,8-tetrahydrofolyl-(gamma-L-Glu)(n+1) + ADP + phosphate + H(+) [RHEA:10580]
  7,8-dihydropteroate + L-glutamate + ATP = 7,8-dihydrofolate + ADP + phosphate + H(+) [RHEA:23584]
  (6R)-5,10-methylenetetrahydrofolyl-(gamma-L-Glu)(n) + L-glutamate + ATP = (6R)-5,10-methylenetetrahydrofolyl-(gamma-L-Glu)(n+1) + ADP + phosphate + H(+) [RHEA:51912]
  10-formyltetrahydrofolyl-(gamma-L-Glu)(n) + L-glutamate + ATP = 10-formyltetrahydrofolyl-(gamma-L-Glu)(n+1) + ADP + phosphate + H(+) [RHEA:51904]

Sub-pathway: 5,6,7,8-tetrahydrofolate from 7,8-dihydrofolate
Step 1 of 1: dihydrofolate reductase (EC 1.5.1.3). Genes: ThimaDRAFT_1587 (F9U9I5)
  (6S)-5,6,7,8-tetrahydrofolate + NADP(+) = 7,8-dihydrofolate + NADPH + H(+) [RHEA:15009]

Not placed at a step:
Other members. Genes: ThimaDRAFT_4082 (F9UGM9)

Pathway: tetrahydrofolate biosynthesis (cofactor biosynthesis) in Thiocapsa marina 5811.
